EMBL GEMs Vibrio vulnificus CECT 4999: Transport
Organism: Vibrio vulnificus CECT 4999
80 reactions and 98 genes.
The model file names no subsystems; reactions are grouped by the subsystem or pathway that their identifiers have in BiGG, VMH, KEGG or MetaCyc, so a group may be only a fragment of its pathway.

- H+ [extracellular space] + 2 Hydroxymethyl phenol [extracellular space] <=> H+ [cytosol] + 2 Hydroxymethyl phenol [cytosol]. 2  hydroxymethyl phenol transport inout via proton symport, no gene assigned.
- H+ [extracellular space] + 2-Phosphoglycolate [extracellular space] <=> 2-Phosphoglycolate [cytosol] + H+ [cytosol]. 2 Phosphoglycolate transport inout via proton symport, no gene assigned.
- Phosphoenolpyruvate [cytosol] + N-Acetyl-D-glucosamine [extracellular space] => N-Acetyl-D-glucosamine 6-phosphate [cytosol] + Pyruvate [cytosol]. N-Acetyl-D-glucosamine transport via PEP:Pyr PTS, encoded by (WP_011078325.1 and WP_013572255.1 and WP_017421027.1) or (WP_011078325.1 and WP_011078327.1 and WP_013572255.1 and WP_039447718.1).
- Adenosine [extracellular space] + H+ [extracellular space] => Adenosine [cytosol] + H+ [cytosol]. Adenosine transport in via proton symport, encoded by WP_011079641.1.
- L-Arabinose [extracellular space] + H+ [extracellular space] <=> L-Arabinose [cytosol] + H+ [cytosol]. L-arabinose transport via proton symport, no gene assigned.
- Phosphoenolpyruvate [cytosol] + Arbutin [extracellular space] => Arbutin 6-phosphate [cytosol] + Pyruvate [cytosol]. Arbutin transport via PEPPyr PTS, encoded by WP_011078774.1 and WP_017419725.1 and WP_039453287.1.
- L-Aspartate [extracellular space] + H+ [extracellular space] <=> L-Aspartate [cytosol] + H+ [cytosol]. L aspartate reversible transport via proton symport, encoded by WP_017791478.1.
- Cadmium [cytosol] + H+ [extracellular space] + Potassium [extracellular space] => H+ [cytosol] + Potassium [cytosol] + Cadmium [extracellular space]. Cadminum transport out via antiport, no gene assigned.
- Phosphoenolpyruvate [cytosol] + Cellobiose [extracellular space] => Pyruvate [periplasm] + 6pgg c [cytosol]. Cellobiose transport via PEP:Pyr PTS, encoded by WP_017420022.1.
- Citrate [extracellular space] + H+ [extracellular space] + Mn2+ [extracellular space] => Citrate [cytosol] + H+ [cytosol] + Mn2+ [cytosol]. Citrate transport in via Mn complex, no gene assigned.
- Citrate [extracellular space] + H+ [extracellular space] + Nickel [extracellular space] => Citrate [cytosol] + H+ [cytosol] + Nickel [cytosol]. Citrate transport in via Ni complex, no gene assigned.
- ATP [cytosol] + H2O [cytosol] + Co2+ [extracellular space] => ADP [cytosol] + Co2+ [cytosol] + H+ [cytosol] + Phosphate [cytosol]. Cobalt transport via ABC system, encoded by WP_039449100.1 and WP_039449102.1.
- Cytosine [extracellular space] + H+ [extracellular space] => Cytosine [cytosol] + H+ [cytosol]. Cytosine transport in via proton symport, encoded by WP_026050672.1.
- Cytidine [extracellular space] + H+ [extracellular space] => Cytidine [cytosol] + H+ [cytosol]. Cytidine transport in via proton symport, encoded by WP_011079641.1.
- D-Alanine [extracellular space] + H+ [extracellular space] <=> D-Alanine [cytosol] + H+ [cytosol]. D-alanine transport via proton symport, encoded by WP_026050492.1 or WP_088900082.1.
- H+ [extracellular space] + Dextrin [extracellular space] => H+ [cytosol] + Dextrin [cytosol]. Dextrin transport in via proton symport, no gene assigned.
- ATP [cytosol] + H2O [cytosol] + Fe2+ [extracellular space] => ADP [cytosol] + Fe2+ [cytosol] + H+ [cytosol] + Phosphate [cytosol]. Iron (II) transport via ABC system, encoded by WP_039447769.1.
- Phosphoenolpyruvate [cytosol] + D-Fructose [extracellular space] => D-Fructose 1-phosphate [cytosol] + Pyruvate [cytosol]. D-fructose transport via PEP:Pyr PTS, encoded by WP_088900158.1 or WP_088900161.1 or (WP_015727454.1 and WP_088900160.1) or (WP_017419725.1 and WP_039448317.1) or (WP_011078774.1 and WP_017419725.1 and WP_088900158.1) or (WP_011078325.1 and WP_013572255.1 and WP_038940999.1 and WP_039448317.1).
- Fumarate [extracellular space] + H+ [extracellular space] <=> Fumarate [cytosol] + H+ [cytosol]. Fumarate reversible transport via symport, encoded by WP_039451907.1.
- 2 Phosphate [cytosol] + D-Glucose 6-phosphate [extracellular space] => D-Glucose 6-phosphate [cytosol] + 2 Phosphate [extracellular space]. Glucose-6-phosphate transport via phosphate antiport, encoded by WP_039450545.1.
- Phosphoenolpyruvate [cytosol] + D-Glucosamine [extracellular space] => D-Glucosamine 6-phosphate [cytosol] + Pyruvate [cytosol]. D-glucosamine transport via PEP:Pyr PTS, encoded by WP_011078774.1 and WP_017419725.1 and WP_039451601.1.
- D-Gluconate [extracellular space] + H+ [extracellular space] <=> D-Gluconate [cytosol] + H+ [cytosol]. D-gluconate transport via proton symport, reversible, encoded by WP_026050287.1.
- Phosphoenolpyruvate [cytosol] + D-Glucose [extracellular space] => D-Glucose 6-phosphate [cytosol] + Pyruvate [cytosol]. D-glucose transport via PEP:Pyr PTS, encoded by (WP_011078325.1 and WP_011078327.1 and WP_013572255.1 and WP_039447718.1) or (WP_011078325.1 and WP_011078327.1 and WP_013572255.1 and WP_088900163.1).
- ATP [cytosol] + H2O [cytosol] + L-Glutamate [extracellular space] => ADP [cytosol] + L-Glutamate [cytosol] + H+ [cytosol] + Phosphate [cytosol]. L-glutamate transport via ABC system (EC 3.6.3.21), encoded by WP_039450430.1 and WP_058666317.1.
- L-Glutamate [extracellular space] + H+ [extracellular space] <=> L-Glutamate [cytosol] + H+ [cytosol]. L glutamate transport via proton symport  reversible, encoded by WP_017791478.1 or WP_026050801.1 or WP_039449329.1.
- L-Glutamate [extracellular space] + Sodium [extracellular space] => L-Glutamate [cytosol] + Sodium [cytosol]. Na+/glutamate symport, encoded by WP_011082090.1 or WP_017791478.1 or WP_026050801.1 or WP_088900073.1.
- Glycerol 3-phosphate [extracellular space] + H+ [extracellular space] => Glycerol 3-phosphate [cytosol] + H+ [cytosol]. Glycerol 3 phosphate transport in via proton symport, encoded by WP_039450550.1.
- ATP [cytosol] + H2O [cytosol] + Glycine [periplasm] => ADP [cytosol] + Glycine [cytosol] + H+ [cytosol] + Phosphate [cytosol]. Glycine transport via ABC system, encoded by WP_011080547.1 and WP_017422130.1 and WP_026050698.1 and WP_039448436.1.
- Glycine betaine [extracellular space] + H+ [extracellular space] <=> Glycine betaine [cytosol] + H+ [cytosol]. Glycine betaine transport via proton symport, reversible, encoded by WP_039446655.1.
- ATP [cytosol] + H2O [cytosol] + Glycerol 3-phosphate [extracellular space] => ADP [cytosol] + Glycerol 3-phosphate [cytosol] + H+ [cytosol] + Phosphate [cytosol]. Sn-Glycerol 3-phosphate transport via ABC system (EC 3.6.3.20), encoded by WP_017422167.1 and WP_039452715.1 and WP_039452717.1 and WP_039452724.1.
- Phosphate [cytosol] + Glycerol 3-phosphate [extracellular space] => Glycerol 3-phosphate [cytosol] + Phosphate [extracellular space]. Glycerol-3-phosphate : phosphate antiporter, encoded by WP_017422752.1 or WP_039450550.1.
- H+ [extracellular space] + Hexadecanoate (n-C16:0) [extracellular space] => H+ [cytosol] + Hexadecanoate (n-C16:0) [cytosol]. Hexadecanoate transport via proton symport, encoded by WP_039449874.1.
- H+ [periplasm] + Hexadecanoate (n-C16:0) [periplasm] => H+ [cytosol] + Hexadecanoate (n-C16:0) [cytosol]. Hexadecanoate transport via proton symport, encoded by WP_039449874.1 or WP_039450619.1 or WP_039450772.1.
- Hg2+ [extracellular space] <=> Hg2+ [cytosol]. Mercury transport, no gene assigned.
- H+ [extracellular space] + Hydroquinone [extracellular space] <=> H+ [cytosol] + Hydroquinone [cytosol]. Hydroquinone transport inout via proton symport, no gene assigned.
- Indole 3 acetaldehyde [cytosol] <=> Indole 3 acetaldehyde [extracellular space]. Indoleacetaldehyde transport  extracellular, no gene assigned.
- H+ [extracellular space] + L-Isoleucine [extracellular space] <=> H+ [cytosol] + L-Isoleucine [cytosol]. L isoleucine reversible transport via proton symport, encoded by WP_039448015.1.
- H+ [extracellular space] + Myo-Inositol [extracellular space] <=> H+ [cytosol] + Myo-Inositol [cytosol]. Inositol transport in via proton symport, no gene assigned.
- Potassium [extracellular space] => Potassium [cytosol]. Potassium transport via uniport (facilitated diffusion), encoded by WP_039446548.1.
- Phosphoenolpyruvate [cytosol] + Lactose [extracellular space] => Pyruvate [cytosol] + Lactose-6-phosphate [cytosol]. Lactose transport via PEP:Pyr PTS, no gene assigned.
- H+ [extracellular space] + L-Leucine [extracellular space] <=> H+ [cytosol] + L-Leucine [cytosol]. L leucine reversible transport via proton symport, encoded by WP_039448015.1.
- L-Leucine [periplasm] + Sodium [periplasm] <=> L-Leucine [cytosol] + Sodium [cytosol]. L-leucine transport in via sodium symport, encoded by WP_039448015.1.
- L-Lysine [cytosol] + H+ [extracellular space] => H+ [cytosol] + L-Lysine [extracellular space]. L lysine transport out via proton antiport reversible, encoded by WP_038963894.1.
- L-Lactate [cytosol] + Sodium [cytosol] + 2 H+ [extracellular space] + L-Malate [extracellular space] => 2 H+ [cytosol] + L-Malate [cytosol] + L-Lactate [extracellular space] + Sodium [extracellular space]. Malate HNa lactate antiporter, encoded by WP_013572127.1.
- H+ [extracellular space] + L-Malate [extracellular space] <=> H+ [cytosol] + L-Malate [cytosol]. L malate reversible transport via proton symport, encoded by WP_039451907.1.
- Phosphoenolpyruvate [cytosol] + D-Mannose [extracellular space] => D-Mannose 6-phosphate [cytosol] + Pyruvate [cytosol]. D-mannose transport via PEP:Pyr PTS, encoded by WP_088900158.1 or (WP_011078774.1 and WP_017419725.1 and WP_088900158.1).
- ATP [cytosol] + H2O [cytosol] + Mannotetraose [extracellular space] => ADP [cytosol] + H+ [cytosol] + Phosphate [cytosol] + Mannotetraose [cytosol]. Mannotetraose transport via ABC transporter, no gene assigned.
- ATP [cytosol] + H2O [cytosol] + L-Methionine [extracellular space] => ADP [cytosol] + H+ [cytosol] + L-Methionine [cytosol] + Phosphate [cytosol]. L-methionine transport via ABC system, encoded by WP_011149698.1 and WP_017789308.1 and WP_039449284.1.
- Magnesium [extracellular space] => Magnesium [cytosol]. Magnesium transport in/out via permease (no H+), encoded by WP_011078775.1 or WP_039447046.1.
- 4 H+ [cytosol] + Sodium [cytosol] + NADH [cytosol] + Ubiquinone-8 [cytosol] => NAD+ [cytosol] + Ubiquinol-8 [cytosol] + 3 H+ [periplasm] + Sodium [periplasm]. NADH: quinone oxidoreductas, NQR-type, encoded by WP_011079728.1 and WP_011079729.1 and WP_011079730.1 and WP_011079731.1 and WP_011079732.1 and WP_038969774.1.
- Sodium [cytosol] + 2 H+ [extracellular space] => 2 H+ [cytosol] + Sodium [extracellular space]. Sodium proton antiporter (H:NA is 2), encoded by WP_038968957.1.
- H+ [periplasm] + Ammonium [periplasm] => H+ [cytosol] + Ammonium [cytosol]. Ammonia ireversible transport (periplasm), encoded by WP_026060810.1.
- H+ [extracellular space] + Octadecanoate (n-C18:0) [extracellular space] => H+ [cytosol] + Octadecanoate (n-C18:0) [cytosol]. Octadecanoate transport via proton symport, encoded by WP_039449874.1.
- H+ [periplasm] + Octadecanoate (n-C18:0) [periplasm] => H+ [cytosol] + Octadecanoate (n-C18:0) [cytosol]. Octadecanoate transport via proton symport, encoded by WP_038941252.1.
- H+ [periplasm] + Octadecenoate (n-C18:1) [periplasm] => H+ [cytosol] + Octadecenoate (n-C18:1) [cytosol]. Octadecenoate transport via proton symport, encoded by WP_038941252.1.
- ATP [cytosol] + H2O [cytosol] + Phosphate [extracellular space] => ADP [cytosol] + H+ [cytosol] + 2 Phosphate [cytosol]. Phosphate transport via ABC system (EC 3.6.3.27), encoded by WP_072599201.1 or (WP_011082403.1 and WP_026050773.1 and WP_038940001.1 and WP_072599201.1).
- 3 Sodium [extracellular space] + Phosphate [extracellular space] => 3 Sodium [cytosol] + Phosphate [cytosol]. Phosphate transport in/out via three Na+ symporter, encoded by WP_039448773.1.
- ATP [cytosol] + H2O [cytosol] + Putrescine [extracellular space] => ADP [cytosol] + H+ [cytosol] + Phosphate [cytosol] + Putrescine [cytosol]. Putrescine transport via ABC system (EC 3.6.3.31), encoded by WP_011080451.1 and WP_026130748.1 and WP_039448613.1 and WP_086467465.1.
- Quinate [extracellular space] <=> Quinate [periplasm]. QUINtex, no gene assigned.
- ATP [cytosol] + H2O [cytosol] + D-Ribose [extracellular space] => ADP [cytosol] + H+ [cytosol] + Phosphate [cytosol] + D-Ribose [cytosol]. D-ribose transport via ABC system (EC 3.6.3.17), encoded by WP_011081049.1 and WP_017422540.1 and WP_039447411.1 and WP_039447414.1.
- 3 H+ [cytosol] + NAD+ [cytosol] + Ferredoxin (reduced form 4:2) [cytosol] => NADH [cytosol] + 2 H+ [extracellular space] + Ferredoxin (oxidized form 4:2) [cytosol]. Ferredoxin:NAD oxidoreductase ( 2 protons traslocation), encoded by WP_011080896.1 and WP_011080900.1 and WP_017428869.1 and WP_039447608.1 and WP_039447611.1 and WP_088900066.1.
- Phosphoenolpyruvate [cytosol] + Salicin [extracellular space] => Pyruvate [cytosol] + Salicin 6-phosphate [cytosol]. Salicin transport via PEP:Pyr PTS, encoded by WP_011078774.1 and WP_017419725.1 and WP_039453287.1.
- H+ [extracellular space] + L-Serine [extracellular space] <=> H+ [cytosol] + L-Serine [cytosol]. L serine reversible transport via proton symport, encoded by WP_039447463.1.
- H+ [extracellular space] + Sulfate [extracellular space] => H+ [cytosol] + Sulfate [cytosol]. Sulfate transport in via proton symport, encoded by WP_017422314.1.
- ATP [cytosol] + H2O [cytosol] + Spermidine [extracellular space] => ADP [cytosol] + H+ [cytosol] + Phosphate [cytosol] + Spermidine [cytosol]. Spermidine transport via ABC system (EC 3.6.3.31), encoded by WP_011080451.1 and WP_026130748.1 and WP_039448613.1 and WP_086467465.1.
- Sulfur [extracellular space] <=> Sulfur [cytosol]. Sulfur diffusion, spontaneous (no gene).
- H+ [cytosol] + Succinate [cytosol] => H+ [extracellular space] + Succinate [extracellular space]. Succinate efflux via proton symport, encoded by WP_026050821.1.
- ATP [cytosol] + H2O [cytosol] + Sulfate [extracellular space] => ADP [cytosol] + H+ [cytosol] + Phosphate [cytosol] + Sulfate [cytosol]. Sulfate transport via ABC system (EC 3.6.3.25), encoded by WP_038939744.1.
- ATP [cytosol] + H2O [cytosol] + Thiamin [extracellular space] => ADP [cytosol] + H+ [cytosol] + Phosphate [cytosol] + Thiamin [cytosol]. Thiamine transport via ABC system, encoded by WP_038940574.1 and WP_039449611.1 and WP_088900104.1.
- H+ [extracellular space] + Thymidine [extracellular space] => H+ [cytosol] + Thymidine [cytosol]. Thymidine transport in via proton symport, encoded by WP_011079641.1.
- H+ [extracellular space] + Thymine [extracellular space] <=> H+ [cytosol] + Thymine [cytosol]. Thymine transport inout via proton symport, no gene assigned.
- Phosphoenolpyruvate [cytosol] + Trehalose [extracellular space] => Pyruvate [cytosol] + Alpha,alpha'-Trehalose 6-phosphate [cytosol]. Trehalose transport via PEP:Pyr PTS (EC 2.7.1.69), encoded by WP_011078325.1 and WP_011078327.1 and WP_013572255.1 and WP_026050432.1.
- ATP [cytosol] + H2O [cytosol] + Thiosulfate [extracellular space] => ADP [cytosol] + H+ [cytosol] + Phosphate [cytosol] + Thiosulfate [cytosol]. Thiosulfate transport via ABC system (EC 3.6.3.25), encoded by WP_038939744.1.
- H+ [extracellular space] + Tetradecanoate (n-C14:0) [extracellular space] => H+ [cytosol] + Tetradecanoate (n-C14:0) [cytosol]. Tetradecanoate transport via proton symport, encoded by WP_039449874.1.
- H+ [extracellular space] + L-Tyrosine [extracellular space] <=> H+ [cytosol] + L-Tyrosine [cytosol]. L tyrosine reversible transport via proton symport, encoded by WP_017421146.1.
- H+ [extracellular space] + Uracil [extracellular space] => H+ [cytosol] + Uracil [cytosol]. Uracil transport in via proton symport, encoded by WP_017419545.1.
- H+ [extracellular space] + L-Valine [extracellular space] <=> H+ [cytosol] + L-Valine [cytosol]. L valine reversible transport via proton symport, encoded by WP_039448015.1.
- H+ [extracellular space] + Xanthine [extracellular space] => H+ [cytosol] + Xanthine [cytosol]. Xanthine transport in via proton symport, encoded by WP_088900114.1.
- Formate [extracellular space] + H+ [extracellular space] => Formate [cytosol] + H+ [cytosol]. Formate transport in via proton symport, encoded by WP_011080720.1 or WP_017422783.1.
- Formate [cytosol] => Formate [extracellular space]. Formate transport via diffusion, encoded by WP_011080720.1.

Genes: WP_011078325.1, WP_013572255.1, WP_017421027.1, WP_011078327.1, WP_039447718.1, WP_011079641.1, WP_011078774.1, WP_017419725.1, WP_039453287.1, WP_017791478.1, WP_017420022.1, WP_039449100.1, WP_039449102.1, WP_026050672.1, WP_026050492.1, WP_088900082.1, WP_039447769.1, WP_011080720.1, WP_017422783.1, WP_088900158.1, WP_088900161.1, WP_015727454.1, WP_088900160.1, WP_039448317.1, WP_038940999.1, WP_039451907.1, WP_039450545.1, WP_039451601.1, WP_026050287.1, WP_088900163.1, WP_039450430.1, WP_058666317.1, WP_026050801.1, WP_039449329.1, WP_011082090.1, WP_088900073.1, WP_039450550.1, WP_011080547.1, WP_017422130.1, WP_026050698.1, WP_039448436.1, WP_039446655.1, WP_017422167.1, WP_039452715.1, WP_039452717.1, WP_039452724.1, WP_017422752.1, WP_039449874.1, WP_039450619.1, WP_039450772.1, WP_039448015.1, WP_039446548.1, WP_038963894.1, WP_013572127.1, WP_011149698.1, WP_017789308.1, WP_039449284.1, WP_011078775.1, WP_039447046.1, WP_011079728.1, WP_011079729.1, WP_011079730.1, WP_011079731.1, WP_011079732.1, WP_038969774.1, WP_038968957.1, WP_026060810.1, WP_038941252.1, WP_072599201.1, WP_011082403.1, WP_026050773.1, WP_038940001.1, WP_039448773.1, WP_011080451.1, WP_026130748.1, WP_039448613.1, WP_086467465.1, WP_011081049.1, WP_017422540.1, WP_039447411.1, WP_039447414.1, WP_011080896.1, WP_011080900.1, WP_017428869.1, WP_039447608.1, WP_039447611.1, WP_088900066.1, WP_039447463.1, WP_017422314.1, WP_026050821.1, WP_038939744.1, WP_038940574.1, WP_039449611.1, WP_088900104.1, WP_026050432.1, WP_017421146.1, WP_017419545.1, WP_088900114.1